A KEGG organism pathway
Organism: Leptospira mayottensis (Prokaryotes > Bacteria > Spirochaetota > Leptospira)
Genes are placed on KEGG's reference pathway by orthology. The organism may not use every step.

[Reaction sequence 1 (genes listed for only part of it)]
1. Palmitoyl-CoA => trans-Hexadec-2-enoyl-CoA. Palmitoyl-CoA + FAD <=> trans-Hexadec-2-enoyl-CoA + FADH2 (R01279, EC 1.3.8.7). Catalysed by acyl-CoA dehydrogenase: DPV73_02220, DPV73_06340, DPV73_08570, DPV73_12760.
2. trans-Hexadec-2-enoyl-CoA <=> (S)-3-Hydroxyhexadecanoyl-CoA. Reaction R04738. No gene is listed for this step.
3. (S)-3-Hydroxyhexadecanoyl-CoA <=> 3-Oxopalmitoyl-CoA. Reaction R04737. No gene is listed for this step.
4. 3-Oxopalmitoyl-CoA <=> Tetradecanoyl-CoA + Acetyl-CoA. Tetradecanoyl-CoA + Acetyl-CoA <=> CoA + 3-Oxopalmitoyl-CoA (R03991, EC 2.3.1.16). Catalysed by acetyl-CoA acyltransferase: DPV73_04530, DPV73_11335.
5. Tetradecanoyl-CoA => trans-Tetradec-2-enoyl-CoA. Tetradecanoyl-CoA + FAD <=> trans-Tetradec-2-enoyl-CoA + FADH2 (R03990, EC 1.3.8.7). Catalysed by acyl-CoA dehydrogenase: DPV73_02220, DPV73_06340, DPV73_08570, DPV73_12760.
6. trans-Tetradec-2-enoyl-CoA <=> (S)-3-Hydroxytetradecanoyl-CoA. Reaction R04740. No gene is listed for this step.
7. (S)-3-Hydroxytetradecanoyl-CoA <=> 3-Oxotetradecanoyl-CoA. Reaction R04739. No gene is listed for this step.
8. 3-Oxotetradecanoyl-CoA <=> Lauroyl-CoA + Acetyl-CoA. Lauroyl-CoA + Acetyl-CoA <=> CoA + 3-Oxotetradecanoyl-CoA (R03858, EC 2.3.1.16). Catalysed by acetyl-CoA acyltransferase: DPV73_04530, DPV73_11335.
9. Lauroyl-CoA => 2-trans-Dodecenoyl-CoA. Lauroyl-CoA + FAD <=> 2-trans-Dodecenoyl-CoA + FADH2 (R03857, EC 1.3.8.7). Catalysed by acyl-CoA dehydrogenase: DPV73_02220, DPV73_06340, DPV73_08570, DPV73_12760.
10. 2-trans-Dodecenoyl-CoA <=> (S)-3-Hydroxydodecanoyl-CoA. Reaction R04170. No gene is listed for this step.
11. (S)-3-Hydroxydodecanoyl-CoA <=> 3-Oxododecanoyl-CoA. Reaction R04741. No gene is listed for this step.
12. 3-Oxododecanoyl-CoA <=> Decanoyl-CoA + Acetyl-CoA. Decanoyl-CoA + Acetyl-CoA <=> CoA + 3-Oxododecanoyl-CoA (R04742, EC 2.3.1.16). Catalysed by acetyl-CoA acyltransferase: DPV73_04530, DPV73_11335.
13. Decanoyl-CoA => trans-Dec-2-enoyl-CoA. Decanoyl-CoA + FAD <=> trans-Dec-2-enoyl-CoA + FADH2 (R04754, EC 1.3.8.7). Catalysed by acyl-CoA dehydrogenase: DPV73_02220, DPV73_06340, DPV73_08570, DPV73_12760.
14. trans-Dec-2-enoyl-CoA <=> (S)-Hydroxydecanoyl-CoA. Reaction R04744. No gene is listed for this step.
15. (S)-Hydroxydecanoyl-CoA <=> 3-Oxodecanoyl-CoA. Reaction R04743. No gene is listed for this step.
16. 3-Oxodecanoyl-CoA <=> Octanoyl-CoA + Acetyl-CoA. Octanoyl-CoA + Acetyl-CoA <=> CoA + 3-Oxodecanoyl-CoA (R03778, EC 2.3.1.16). Catalysed by acetyl-CoA acyltransferase: DPV73_04530, DPV73_11335.
17. Octanoyl-CoA => trans-Oct-2-enoyl-CoA. Octanoyl-CoA + FAD <=> trans-Oct-2-enoyl-CoA + FADH2 (R03777, EC 1.3.8.7). Catalysed by acyl-CoA dehydrogenase: DPV73_02220, DPV73_06340, DPV73_08570, DPV73_12760.
18. trans-Oct-2-enoyl-CoA <=> (S)-3-Hydroxyoctanoyl-CoA. Reaction R04746. No gene is listed for this step.
19. (S)-3-Hydroxyoctanoyl-CoA <=> 3-Oxooctanoyl-CoA. Reaction R04745. No gene is listed for this step.
20. 3-Oxooctanoyl-CoA <=> Hexanoyl-CoA + Acetyl-CoA. Hexanoyl-CoA + Acetyl-CoA <=> CoA + 3-Oxooctanoyl-CoA (R04747, EC 2.3.1.16). Catalysed by acetyl-CoA acyltransferase: DPV73_04530, DPV73_11335.
21. Hexanoyl-CoA => trans-Hex-2-enoyl-CoA. Hexanoyl-CoA + FAD <=> trans-Hex-2-enoyl-CoA + FADH2 (R04751, EC 1.3.8.7). Catalysed by acyl-CoA dehydrogenase: DPV73_02220, DPV73_06340, DPV73_08570, DPV73_12760.
22. trans-Hex-2-enoyl-CoA <=> (S)-Hydroxyhexanoyl-CoA. Reaction R04749. No gene is listed for this step.
23. (S)-Hydroxyhexanoyl-CoA <=> 3-Oxohexanoyl-CoA. Reaction R04748. No gene is listed for this step.
24. 3-Oxohexanoyl-CoA <=> Butanoyl-CoA + Acetyl-CoA. Acetyl-CoA + Butanoyl-CoA <=> CoA + 3-Oxohexanoyl-CoA (R01177, EC 2.3.1.16, 2.3.1.9). Catalysed by acetyl-CoA C-acetyltransferase: DPV73_02205, DPV73_06070; acetyl-CoA acyltransferase: DPV73_04530, DPV73_11335.
25. Butanoyl-CoA => Crotonoyl-CoA. Butanoyl-CoA + FAD <=> FADH2 + Crotonoyl-CoA (R01175, EC 1.3.8.7). Catalysed by acyl-CoA dehydrogenase: DPV73_02220, DPV73_06340, DPV73_08570, DPV73_12760.
26. Crotonoyl-CoA <=> (S)-3-Hydroxybutanoyl-CoA. Reaction R03026. No gene is listed for this step.
27. (S)-3-Hydroxybutanoyl-CoA <=> Acetoacetyl-CoA. Reaction R01975. No gene is listed for this step.
28. Acetoacetyl-CoA <=> Acetyl-CoA. 2 Acetyl-CoA <=> CoA + Acetoacetyl-CoA (R00238, EC 2.3.1.16, 2.3.1.9). Catalysed by acetyl-CoA C-acetyltransferase: DPV73_02205, DPV73_06070; acetyl-CoA acyltransferase: DPV73_04530, DPV73_11335.

[Further reactions]
- Hexadecanoic acid <=> Palmitoyl-CoA. ATP + Hexadecanoic acid + CoA <=> AMP + Palmitoyl-CoA + Diphosphate (R01280, EC 6.2.1.3). Catalysed by long-chain-fatty-acid---CoA ligase: DPV73_05015, DPV73_13845, DPV73_14450.
- Aldehyde <=> Fatty acid. Aldehyde + NAD+ + H2O <=> Fatty acid + NADH + H+ (R00631, EC 1.2.1.3). Catalysed by aldehyde dehydrogenase (NAD+): DPV73_02815.

The pathway described above: Fatty acid degradation - Leptospira mayottensis
KEGG pathway lmay00071
Class: Metabolism > Lipid metabolism

[Modules complete in this genome]
- beta-Oxidation, acyl-CoA synthesis (M00086)
